# Coenzyme metabolism > prenylquinone biosynthesis > plastoquinone biosynthesis > homogentisate solanesyltransferase (HST)

Organism: Brassica napus
Source: MapMan bin assignment (PLAZA 5.0)

Genes assigned to this bin (4):
A03p37370, A05p37430, C03p45370, C05p56000

Identifier: 7.8.4.1
Parent bin: Coenzyme metabolism > prenylquinone biosynthesis > plastoquinone biosynthesis
